Reactions with no subsystem in Cronobacter turicensis (strain DSM 18703 / LMG 23827 / z3032) (part 5 of 6)
Subsystem of Path2Models BMID000000141663, a genome-scale metabolic model of Cronobacter turicensis (strain DSM 18703 / LMG 23827 / z3032). It holds 918 reactions and 770 genes.

reaction | equation | compartment | EC | gene rule | PMID
MNXR61660_i | RNA + H2O <=> a 3' phosphooligonucleotide + nucleoside 3'-phosphate | intracellular | 3.1.27.1, 3.1.27.5 | MetaCyc_GI0P_371_MONOMER or MetaCyc_GI0P_2039_MONOMER | -
MNXR61669_i | H2O + polynucleotide <=> a 3' phosphooligonucleotide + nucleoside 3'-phosphate | intracellular | 3.1.31.1 | MetaCyc_GI0P_4535_MONOMER | -
Nucleoside-2',3'-cyclic-phosphate 3'-nucleotidohydrolase | H2O + a nucleoside 2',3'-cyclic phosphate <=> H(+) + nucleoside 3'-phosphate | intracellular | 3.1.4.16 | MetaCyc_GI0P_3615_MONOMER or MetaCyc_GI0P_3746_MONOMER | -
MNXR17217_i | RNA + ribonucleoside diphosphate <=> RNA + phosphate | intracellular | 2.7.7.56, 2.7.7.8 | MetaCyc_GI0P_352_MONOMER or MetaCyc_GI0P_443_MONOMER or MetaCyc_GI0P_3615_MONOMER or MetaCyc_GI0P_4249_MONOMER | -
ATP:nucleoside-diphosphate phosphotransferase | H(+) + ATP + ribonucleoside diphosphate <=> ribonucleoside triphosphate + ADP | intracellular | 2.7.4.6 | MetaCyc_GI0P_3188_MONOMER | -
2'-Deoxyribonucleoside triphosphate:oxydized-thioredoxin 2'-oxidoreductase | thioredoxin + ribonucleoside triphosphate <=> thioredoxin disulfide + H2O + 2'-deoxyribonucleoside triphosphate | intracellular | 1.17.4.2 | MetaCyc_GI0P_3705_MONOMER or MetaCyc_GI0P_3706_MONOMER | -
MNXR64198_i | thioredoxin <=> thioredoxin disulfide + 2 e(-) | intracellular | - | - | -
2'-Deoxyribonucleoside diphosphate:oxidized-thioredoxin 2'-oxidoreductase | thioredoxin + ribonucleoside diphosphate <=> thioredoxin disulfide + H2O + 2'-deoxyribonucleoside diphosphate | intracellular | 1.17.4.1 | MetaCyc_GI0P_2947_MONOMER or MetaCyc_GI0P_2948_MONOMER or MetaCyc_GI0P_3358_MONOMER or MetaCyc_GI0P_3360_MONOMER or MetaCyc_GI0P_3361_MONOMER or MetaCyc_GI0P_3431_MONOMER | -
NTP phosphohydrolase | H2O + ribonucleoside triphosphate <=> 2 H(+) + ribonucleoside diphosphate + phosphate | intracellular | 3.6.1.15, 3.6.4.13 | MetaCyc_GI0P_2929_MONOMER or MetaCyc_GI0P_3581_MONOMER | -
MNXR20176_i | a biotinylated [BCCP monomer] + diphosphate(3-) + AMP <=> a [biotin-carboxyl-carrier protein monomer] + ATP + biotin | intracellular | 6.3.4.15 | MetaCyc_GI0P_299_MONOMER | -
MNXR63860_i | H(+) + MoO2-molybdopterin cofactor + GTP <=> diphosphate(3-) + Mo(VI)-molybdopterin guanine dinucleotide | intracellular | 2.7.7.77 | MetaCyc_GI0P_4300_MONOMER | -
MNXR5047_i | H2O + thiamine(1+) monophosphate(2-) <=> thiamine(1+) + phosphate | intracellular | 3.1.3.2 | MetaCyc_GI0P_1864_MONOMER or MetaCyc_GI0P_1926_MONOMER | -
MNXR8061_i | 1-[(4-amino-2-methylpyrimidin-5-yl)methyl]pyridinium + 5-(2-hydroxyethyl)-4-methylthiazole <=> pyridine + thiamine(1+) | intracellular | 2.5.1.2 | MetaCyc_GI0P_1042_MONOMER | -
MNXR5103_i | H(+) + thiamine(1+) monophosphate(2-) + ADP <=> ATP + thiamine(1+) | intracellular | 2.7.1.89 | MetaCyc_GI0P_1741_MONOMER | -
MNXR57101_i | H(+) + AMP + Thiamine diphosphate <=> ATP + thiamine(1+) | intracellular | 2.7.6.2 | - | -
MNXR21332_i | CoA + 4-hydroxybenzoyl-acetyl-CoA <=> acetyl-CoA(4-) + 4-hydroxybenzoyl-CoA(4-) | intracellular | 2.3.1.16 | MetaCyc_GI0P_288_MONOMER or MetaCyc_GI0P_3032_MONOMER | -
MNXR1597_i | H(+) + CoA + N(1)-acetylsperminium(3+) <=> acetyl-CoA(4-) + spermine(4+) | intracellular | 2.3.1.57, 2.6.1.29 | MetaCyc_GI0P_2264_MONOMER | -
MNXR4886_i | H(+) + CoA + N(1)-acetylspermidine <=> spermidine(3+) + acetyl-CoA(4-) | intracellular | 2.3.1.57 | MetaCyc_GI0P_2264_MONOMER | -
MNXR20296_i | H(+) + CoA + Aliphatic-N-Acetyl-Diamines <=> an aliphatic α,ω-diamine + acetyl-CoA(4-) | intracellular | 2.3.1.57 | MetaCyc_GI0P_2264_MONOMER | -
Acetyl-CoA:citrate CoA-transferase | citrate + acetyl-CoA(4-) <=> (3S)-citryl-CoA(6-) + acetate | intracellular | 2.8.3.10 | MetaCyc_GI0P_3654_MONOMER | -
RXN-13871 | 3-amino-4-hydroxybenzaldehyde + acetyl-CoA(4-) <=> 3-acetylamino-4-hydroxybenzaldehyde: C9H9NO3 + CoA | intracellular | - | MetaCyc_GI0P_2175_MONOMER | -
acetyl-CoA:phosphinothricin N-acetyltransferase | H(+) + CoA + N-acetylphosphinatothricinate(2-) <=> acetyl-CoA(4-) + phosphinothricin(1-) | intracellular | 2.3.1.183 | MetaCyc_GI0P_2871_MONOMER | -
MNXR62625_i | CoA + β-ketovaleryl-CoA <=> acetyl-CoA(4-) + propanoyl-CoA | intracellular | 2.3.1.9 | MetaCyc_GI0P_3497_MONOMER | -
MNXR62082_i | phosphate + propanoyl-CoA <=> CoA + propanoyl phosphate | intracellular | 2.3.1.- | MetaCyc_GI0P_1725_MONOMER | -
MNXR62028_i | CoA + 2-methylacetoacetyl-CoA(4-) <=> acetyl-CoA(4-) + propanoyl-CoA | intracellular | 2.3.1.9 | MetaCyc_GI0P_3497_MONOMER | -
MNXR61996_i | formate + propanoyl-CoA <=> CoA + 2-oxobutanoate | intracellular | 2.3.1.- | MetaCyc_GI0P_1561_MONOMER | -
MNXR61851_i | CoA + acetoacetyl-CoA <=> 2 acetyl-CoA(4-) | intracellular | 2.3.1.9 | MetaCyc_GI0P_3497_MONOMER | -
TDPFUCACTRANS-RXN.c | H(+) + CoA + dTDP-4-acetamido-4,6-dideoxy-D-galactose <=> dTDP-4-amino-4,6-dideoxy-D-galactose + acetyl-CoA(4-) | intracellular | 2.3.1.-, 2.3.1.210 | MetaCyc_GI0P_234_MONOMER | -
MNXR63950_i | CoA + 3-oxo-5,6-dehydrosuberyl-CoA <=> acetyl-CoA(4-) + 2,3-dehydroadipyl-CoA | intracellular | 2.3.1.16, 2.3.1.n11 | MetaCyc_GI0P_3497_MONOMER | -
MNXR63951_i | H2O + 2,3-dehydroadipyl-CoA <=> 3-hydroxyadipyl-CoA | intracellular | 4.2.1.17 | MetaCyc_GI0P_2389_MONOMER | -
MNXR63213_i | CoA + 3-oxoadipyl-CoA(5-) <=> acetyl-CoA(4-) + succinyl-CoA | intracellular | 2.3.1.174 | MetaCyc_GI0P_288_MONOMER | -
MNXR64187_i | ADP + phosphate + succinyl-CoA <=> CoA + succinate(2-) + ATP | intracellular | 6.2.1.5 | MetaCyc_GI0P_1382_MONOMER or MetaCyc_GI0P_1383_MONOMER | -
R02508 | H(+) + succinate(2-) + cystathionine <=> L-cysteine zwitterion + O-succinyl-L-homoserinate(1-) | intracellular | 2.5.1.48 | CTU_01800 | -
MNXR21031_i | (5-hydroxyindol-3-yl)acetaldehyde + L-cysteine zwitterion <=> 5-hydroxyindole thiazolidine carboxylate + H2O | intracellular | - | - | -
MNXR37180_i | CoA + 1-O-acetylmaltose <=> acetyl-CoA(4-) + beta-maltose | intracellular | 2.3.1.79 | MetaCyc_GI0P_1106_MONOMER or MetaCyc_GI0P_2823_MONOMER | -
MNXR39730_i | beta-D-glucose + alpha-maltotetraose <=> alpha-maltotriose + beta-maltose | intracellular | 2.4.1.25 | MetaCyc_GI0P_4025_MONOMER | -
MNXR62566_i | linear maltodextrin + alpha-D-glucose <=> linear maltodextrin + beta-maltose | intracellular | 2.4.1.25 | MetaCyc_GI0P_4025_MONOMER | -
1,4-alpha-D-Glucan:orthophosphate alpha-D-glucosyltransferase | linear maltodextrin + phosphate <=> linear maltodextrin + alpha-D-glucose 1-phosphate(2-) | intracellular | 2.4.1.1 | MetaCyc_GI0P_633_MONOMER or MetaCyc_GI0P_4026_MONOMER or MetaCyc_GI0P_4036_MONOMER | -
MNXR61690_i | alpha,alpha-trehalose + linear maltodextrin <=> a maltooligosyl-trehalose | intracellular | 3.2.1.141 | MetaCyc_GI0P_4419_MONOMER | -
MNXR61837_i | linear maltodextrin <=> a maltooligosyl-trehalose | intracellular | 5.4.99.15 | MetaCyc_GI0P_4418_MONOMER | -
MNXR63227_i | H2O + glycogen <=> linear maltodextrin | intracellular | 3.2.1.68 | MetaCyc_GI0P_4417_MONOMER | -
MNXR61973_i | limit dextrin + alpha-D-glucose 1-phosphate(2-) <=> glycogen + phosphate | intracellular | 2.4.1.1 | MetaCyc_GI0P_633_MONOMER or MetaCyc_GI0P_4026_MONOMER or MetaCyc_GI0P_4036_MONOMER | -
MNXR61970_i | alpha-D-glucose <=> glycogen | intracellular | 2.4.1.18 | MetaCyc_GI0P_4040_MONOMER | -
MNXR19760_i | H2O + glycogen <=> beta-D-glucose + glycogen | intracellular | 3.2.1.3 | MetaCyc_GI0P_1293_MONOMER | -
MNXR23576_i | H2O + a debranched limit dextrin <=> beta-D-glucose | intracellular | 3.2.1.3 | MetaCyc_GI0P_1293_MONOMER | -
MNXR37183_i | beta-D-glucose + beta-D-glucose 1-phosphate(2-) <=> beta-maltose + phosphate | intracellular | 2.4.1.8 | MetaCyc_GI0P_2367_MONOMER | -
MNXR39720_i | H2O + alpha-maltotriose <=> beta-maltose + alpha-D-glucose | intracellular | 3.2.1.20 | MetaCyc_GI0P_1021_MONOMER or MetaCyc_GI0P_4182_MONOMER or MetaCyc_GI0P_4279_MONOMER | -
MNXR36903_i | H2O + a 1-6-α-D-glucan <=> a 1-6-α-D-glucan + beta-maltose | intracellular | 3.2.1.68 | MetaCyc_GI0P_4417_MONOMER | -
MNXR63373_i | alpha-D-glucose <=> starch | intracellular | 2.4.1.18 | MetaCyc_GI0P_4040_MONOMER | -
MNXR61972_i | ADP + alpha-D-glucose <=> ADP-D-glucose + alpha-D-glucose | intracellular | 2.4.1.21 | MetaCyc_GI0P_4037_MONOMER | -
MNXR63885_i | phosphate + alpha-D-glucose <=> alpha-D-glucose 1-phosphate(2-) + alpha-D-glucose | intracellular | 2.4.1.1 | MetaCyc_GI0P_633_MONOMER or MetaCyc_GI0P_4026_MONOMER or MetaCyc_GI0P_4036_MONOMER | -
MNXR22483_i | a long-linear glucan + alpha-D-glucose <=> a short glucan | intracellular | 2.4.1.25 | MetaCyc_GI0P_4025_MONOMER | -
MNXR14493_i | H2O + alpha-maltose <=> 2 alpha-D-glucose | intracellular | 3.2.1.107, 3.2.1.20, 3.2.1.22, 3.2.1.48, 3.2.1.84 | MetaCyc_GI0P_1021_MONOMER or MetaCyc_GI0P_4182_MONOMER or MetaCyc_GI0P_4279_MONOMER | -
MNXR62020_i | H2O + alpha-D-glucose <=> alpha-D-glucose + alpha-D-glucose | intracellular | 3.2.1.20 | MetaCyc_GI0P_1021_MONOMER or MetaCyc_GI0P_4182_MONOMER or MetaCyc_GI0P_4279_MONOMER | -
MNXR61734_i | H2O + alpha-D-glucose <=> alpha-maltohexaose + alpha-D-glucose | intracellular | 3.2.1.1, 3.2.1.98 | MetaCyc_GI0P_4180_MONOMER | -
MNXR13851_i | beta-D-glucose + alpha-D-glucose <=> alpha,alpha-trehalose + H2O | intracellular | 3.2.1.28 | MetaCyc_GI0P_2214_MONOMER or MetaCyc_GI0P_2506_MONOMER | -
MNXR37629_i | a long-linear glucan + phosphate <=> a long-linear glucan + alpha-D-glucose 1-phosphate(2-) | intracellular | 2.4.1.1 | MetaCyc_GI0P_633_MONOMER or MetaCyc_GI0P_4026_MONOMER or MetaCyc_GI0P_4036_MONOMER | -
MNXR37560_i | a linear malto-oligosaccharide + phosphate <=> a linear malto-oligosaccharide + alpha-D-glucose 1-phosphate(2-) | intracellular | 2.4.1.1 | MetaCyc_GI0P_633_MONOMER or MetaCyc_GI0P_4026_MONOMER or MetaCyc_GI0P_4036_MONOMER | -
MNXR37545_i | an exposed unphosphorylated, (α-1,6)-branched malto-oligosaccharide tail on amylopectin + H2O <=> a linear malto-oligosaccharide + amylopectin | intracellular | 3.2.1.68 | MetaCyc_GI0P_4417_MONOMER | -
MNXR37839_i | alpha-D-glucose 1-phosphate(2-) <=> a debranched limit dextrin + phosphate | intracellular | 2.4.1.1 | MetaCyc_GI0P_633_MONOMER or MetaCyc_GI0P_4026_MONOMER or MetaCyc_GI0P_4036_MONOMER | -
MNXR63884_i | H2O + limit dextrin <=> alpha-maltotetraose + a debranched limit dextrin | intracellular | 3.2.1.33 | MetaCyc_GI0P_4039_MONOMER | -
MNXR19762_i | beta-D-glucose + a debranched limit dextrin <=> a limit dextrin with short branches + H2O | intracellular | 3.2.1.33 | - | -
MNXR63669_i | limit dextrin <=> a limit dextrin with short branches | intracellular | 2.4.1.25 | MetaCyc_GI0P_4025_MONOMER | -
MNXR39737_i | alpha-maltotriose + alpha-D-glucose 1-phosphate(2-) <=> alpha-maltotetraose + phosphate | intracellular | 2.4.1.1 | MetaCyc_GI0P_633_MONOMER or MetaCyc_GI0P_4026_MONOMER or MetaCyc_GI0P_4036_MONOMER | -
MNXR37145_i | alpha-maltotetraose + alpha-D-glucose 1-phosphate(2-) <=> glycogen + phosphate | intracellular | 2.4.1.1 | MetaCyc_GI0P_633_MONOMER or MetaCyc_GI0P_4026_MONOMER or MetaCyc_GI0P_4036_MONOMER | -
MNXR22897_i | glycogen <=> a glucosylated glycogenin | intracellular | 2.4.1.18 | - | -
D-Glucose-1-phosphate phosphohydrolase | H2O + alpha-D-glucose 1-phosphate(2-) <=> D-glucopyranose + phosphate | intracellular | 3.1.3.10 | - | -
MNXR62592_i | alpha-maltotriose + glucan <=> D-glucopyranose + glucan | intracellular | 2.4.1.25 | MetaCyc_GI0P_4025_MONOMER | -
MNXR61962_i | D-glucopyranose <=> keto-D-fructose | intracellular | 5.3.1.5 | MetaCyc_GI0P_4173_MONOMER | -
MNXR61950_i | H2O + a [protein]-L-histidine + D-fructofuranose 1-phosphate(2-) <=> keto-D-fructose + 3'-phospho-L-histidine | intracellular | 2.7.1.69 | MetaCyc_GI0P_4385_MONOMER or MetaCyc_GI0P_57_MONOMER or MetaCyc_GI0P_130_MONOMER or MetaCyc_GI0P_318_MONOMER or MetaCyc_GI0P_319_MONOMER or MetaCyc_GI0P_401_MONOMER or MetaCyc_GI0P_465_MONOMER or MetaCyc_GI0P_466_MONOMER or MetaCyc_GI0P_467_MONOMER or MetaCyc_GI0P_477_MONOMER or MetaCyc_GI0P_589_MONOMER or MetaCyc_GI0P_802_MONOMER or MetaCyc_GI0P_1153_MONOMER or MetaCyc_GI0P_1342_MONOMER or MetaCyc_GI0P_1385_MONOMER or MetaCyc_GI0P_1736_MONOMER or MetaCyc_GI0P_2073_MONOMER or MetaCyc_GI0P_2560_MONOMER or MetaCyc_GI0P_2561_MONOMER or MetaCyc_GI0P_2562_MONOMER or MetaCyc_GI0P_2899_MONOMER or MetaCyc_GI0P_2901_MONOMER or MetaCyc_GI0P_3089_MONOMER or MetaCyc_GI0P_3091_MONOMER or MetaCyc_GI0P_3226_MONOMER or MetaCyc_GI0P_3422_MONOMER or MetaCyc_GI0P_3479_MONOMER or MetaCyc_GI0P_3677_MONOMER or MetaCyc_GI0P_3679_MONOMER or MetaCyc_GI0P_3701_MONOMER | -
MNXR37417_i | H(+) + ADP + beta-D-fructofuranose 6-phosphate(2-) <=> keto-D-fructose + ATP | intracellular | 2.7.1.4 | MetaCyc_GI0P_479_MONOMER | -
MNXR62005_i | 3'-phospho-L-histidine + alpha-lactose <=> lactose 6-phosphate + a [protein]-L-histidine | intracellular | 2.7.1.69 | MetaCyc_GI0P_4385_MONOMER or MetaCyc_GI0P_57_MONOMER or MetaCyc_GI0P_130_MONOMER or MetaCyc_GI0P_318_MONOMER or MetaCyc_GI0P_319_MONOMER or MetaCyc_GI0P_401_MONOMER or MetaCyc_GI0P_465_MONOMER or MetaCyc_GI0P_466_MONOMER or MetaCyc_GI0P_467_MONOMER or MetaCyc_GI0P_477_MONOMER or MetaCyc_GI0P_589_MONOMER or MetaCyc_GI0P_802_MONOMER or MetaCyc_GI0P_1153_MONOMER or MetaCyc_GI0P_1342_MONOMER or MetaCyc_GI0P_1385_MONOMER or MetaCyc_GI0P_1736_MONOMER or MetaCyc_GI0P_2073_MONOMER or MetaCyc_GI0P_2560_MONOMER or MetaCyc_GI0P_2561_MONOMER or MetaCyc_GI0P_2562_MONOMER or MetaCyc_GI0P_2899_MONOMER or MetaCyc_GI0P_2901_MONOMER or MetaCyc_GI0P_3089_MONOMER or MetaCyc_GI0P_3091_MONOMER or MetaCyc_GI0P_3226_MONOMER or MetaCyc_GI0P_3422_MONOMER or MetaCyc_GI0P_3479_MONOMER or MetaCyc_GI0P_3677_MONOMER or MetaCyc_GI0P_3679_MONOMER or MetaCyc_GI0P_3701_MONOMER | -
MNXR61610_i | sucrose + 3'-phospho-L-histidine <=> a [protein]-L-histidine + sugar phosphate | intracellular | 2.7.1.69 | MetaCyc_GI0P_4385_MONOMER or MetaCyc_GI0P_57_MONOMER or MetaCyc_GI0P_130_MONOMER or MetaCyc_GI0P_318_MONOMER or MetaCyc_GI0P_319_MONOMER or MetaCyc_GI0P_401_MONOMER or MetaCyc_GI0P_465_MONOMER or MetaCyc_GI0P_466_MONOMER or MetaCyc_GI0P_467_MONOMER or MetaCyc_GI0P_477_MONOMER or MetaCyc_GI0P_589_MONOMER or MetaCyc_GI0P_802_MONOMER or MetaCyc_GI0P_1153_MONOMER or MetaCyc_GI0P_1342_MONOMER or MetaCyc_GI0P_1385_MONOMER or MetaCyc_GI0P_1736_MONOMER or MetaCyc_GI0P_2073_MONOMER or MetaCyc_GI0P_2560_MONOMER or MetaCyc_GI0P_2561_MONOMER or MetaCyc_GI0P_2562_MONOMER or MetaCyc_GI0P_2899_MONOMER or MetaCyc_GI0P_2901_MONOMER or MetaCyc_GI0P_3089_MONOMER or MetaCyc_GI0P_3091_MONOMER or MetaCyc_GI0P_3226_MONOMER or MetaCyc_GI0P_3422_MONOMER or MetaCyc_GI0P_3479_MONOMER or MetaCyc_GI0P_3677_MONOMER or MetaCyc_GI0P_3679_MONOMER or MetaCyc_GI0P_3701_MONOMER | -
MNXR19579_i | H(+) + a protein N-phospho-L-histidine + ADP <=> ATP + a [protein]-L-histidine | intracellular | 2.7.13.3 | MetaCyc_GI0P_4506_MONOMER or MetaCyc_GI0P_4525_MONOMER or MetaCyc_GI0P_396_MONOMER or MetaCyc_GI0P_424_MONOMER or MetaCyc_GI0P_659_MONOMER or MetaCyc_GI0P_1018_MONOMER or MetaCyc_GI0P_1359_MONOMER or MetaCyc_GI0P_1762_MONOMER or MetaCyc_GI0P_2081_MONOMER or MetaCyc_GI0P_2464_MONOMER or MetaCyc_GI0P_2645_MONOMER or MetaCyc_GI0P_2842_MONOMER or MetaCyc_GI0P_2858_MONOMER or MetaCyc_GI0P_2942_MONOMER or MetaCyc_GI0P_2944_MONOMER or MetaCyc_GI0P_3064_MONOMER or MetaCyc_GI0P_3222_MONOMER or MetaCyc_GI0P_3432_MONOMER or MetaCyc_GI0P_3660_MONOMER or MetaCyc_GI0P_4012_MONOMER or MetaCyc_GI0P_4203_MONOMER or MetaCyc_GI0P_4215_MONOMER or MetaCyc_GI0P_4286_MONOMER | -
MNXR61613_i | pyruvate + 3'-phospho-L-histidine <=> a [protein]-L-histidine + phosphoenolpyruvate | intracellular | 2.7.3.9 | MetaCyc_GI0P_399_MONOMER or MetaCyc_GI0P_3090_MONOMER or MetaCyc_GI0P_3467_MONOMER | -
Phosphoenolpyruvate:glycerone phosphotransferase | pyruvate + glycerone phosphate <=> glycerone + phosphoenolpyruvate | intracellular | 2.7.1.121 | MetaCyc_GI0P_537_MONOMER | -
MNXR6776_i | oxaloacetate + phosphate <=> bicarbonate + phosphoenolpyruvate | intracellular | 4.1.1.31 | MetaCyc_GI0P_191_MONOMER | -
MNXR61852_i | H(+) + ADP + phosphate + malonyl-CoA <=> acetyl-CoA(4-) + ATP + bicarbonate | intracellular | 6.4.1.2 | MetaCyc_GI0P_359_MONOMER or MetaCyc_GI0P_360_MONOMER or MetaCyc_GI0P_847_MONOMER or MetaCyc_GI0P_3013_MONOMER or MetaCyc_GI0P_3219_MONOMER | -
Acyl-CoA:beta-D-galactoside 6-acetyltransferase | CoA + 6-O-acetyl-beta-D-galactoside <=> acetyl-CoA(4-) + a beta-D-galactoside | intracellular | 2.3.1.18 | MetaCyc_GI0P_2819_MONOMER | -
MNXR61701_i | H2O + a beta-D-galactoside <=> beta-D-galactose + a non galactosylated galactose acceptor | intracellular | 3.2.1.23 | MetaCyc_GI0P_580_MONOMER or MetaCyc_GI0P_929_MONOMER | -
MNXR22116_i | H2O + XXLG xyloglucan oligosaccharide <=> beta-D-galactose + XXXG xyloglucan oligosaccharide | intracellular | 3.2.1.23 | MetaCyc_GI0P_580_MONOMER or MetaCyc_GI0P_929_MONOMER | -
MNXR61892_i | H2O + alpha-lactose <=> beta-D-glucose + beta-D-galactose | intracellular | 3.2.1.108, 3.2.1.23 | MetaCyc_GI0P_580_MONOMER or MetaCyc_GI0P_929_MONOMER | -
3-Ketolactose galactohydrolase | H2O + 3'-ketolactose <=> beta-D-glucose + 3-keto-beta-D-galactose | intracellular | 3.2.1.23 | MetaCyc_GI0P_580_MONOMER or MetaCyc_GI0P_929_MONOMER | -
MNXR24841_i | H2O + alpha,alpha-trehalose 6-phosphate(2-) <=> beta-D-glucose + beta-D-glucose 6-phosphate(2-) | intracellular | 3.2.1.93 | MetaCyc_GI0P_3702_MONOMER | -
MNXR63103_i | H2O + linustatin <=> beta-D-glucose + linamarin | intracellular | 3.2.1.21 | MetaCyc_GI0P_4386_MONOMER or MetaCyc_GI0P_590_MONOMER or MetaCyc_GI0P_2029_MONOMER or MetaCyc_GI0P_2869_MONOMER | -
MNXR61839_i | H2O + 6-phosphonato-beta-D-glucosyl-(1->4)-D-glucose(2-) <=> beta-D-glucose + beta-D-glucose 6-phosphate(2-) | intracellular | 3.2.1.86 | MetaCyc_GI0P_1913_MONOMER or MetaCyc_GI0P_3193_MONOMER or MetaCyc_GI0P_3540_MONOMER | -
MNXR63102_i | H2O + (R)-4-hydroxymandelonitrile beta-D-glucoside <=> beta-D-glucose + hydrogen cyanide + 4-hydroxybenzaldehyde | intracellular | 3.2.1.21 | MetaCyc_GI0P_4386_MONOMER or MetaCyc_GI0P_590_MONOMER or MetaCyc_GI0P_2029_MONOMER or MetaCyc_GI0P_2869_MONOMER | -
cellobiose glucohydrolase | 2 beta-D-glucose <=> beta-cellobiose + H2O | intracellular | 3.2.1.108, 3.2.1.21, 3.2.1.74 | MetaCyc_GI0P_4386_MONOMER or MetaCyc_GI0P_590_MONOMER or MetaCyc_GI0P_2029_MONOMER or MetaCyc_GI0P_2869_MONOMER | -
MNXR49061_i | beta-D-glucose + a non glucosylated glucose acceptor <=> beta-D-glucoside + H2O | intracellular | 3.2.1.21 | MetaCyc_GI0P_4386_MONOMER or MetaCyc_GI0P_590_MONOMER or MetaCyc_GI0P_2029_MONOMER or MetaCyc_GI0P_2869_MONOMER | -
MNXR23025_i | H2O + cis-beta-D-glucosyl-2-hydroxycinnamate <=> beta-D-glucose + cis-2-coumarate | intracellular | 3.2.1.21 | MetaCyc_GI0P_4386_MONOMER or MetaCyc_GI0P_590_MONOMER or MetaCyc_GI0P_2029_MONOMER or MetaCyc_GI0P_2869_MONOMER | -
MNXR63104_i | H2O + neolinustatin <=> beta-D-glucose + lotaustralin | intracellular | 3.2.1.21 | MetaCyc_GI0P_4386_MONOMER or MetaCyc_GI0P_590_MONOMER or MetaCyc_GI0P_2029_MONOMER or MetaCyc_GI0P_2869_MONOMER | -
MNXR20123_i | H2O + beta-melibiose <=> beta-D-glucose + alpha-D-galactose | intracellular | 3.2.1.22 | MetaCyc_GI0P_151_MONOMER | -
MNXR20531_i | H2O + maltose 6'-phosphate(2-) <=> beta-D-glucose + beta-D-glucose 6-phosphate(2-) | intracellular | 3.2.1.122 | MetaCyc_GI0P_58_MONOMER | -
MNXR24374_i | beta-D-glucose 6-phosphate(2-) + L-lysinium(1+) <=> fructoselysine-6-phosphate + H2O | intracellular | - | MetaCyc_GI0P_3987_MONOMER | -
R08124 | H(+) + fructoselysine-6-phosphate + ADP <=> fructoselysine + ATP | intracellular | 2.7.1.- | MetaCyc_GI0P_3989_MONOMER | -
MNXR24182_i | fructoselysine <=> psicoselysine | intracellular | - | MetaCyc_GI0P_3988_MONOMER | -
MNXR19759_i | beta-D-fructofuranose + beta-D-glucose 6-phosphate(2-) <=> sucrose 6(F)-phosphate(2-) + H2O | intracellular | 3.2.1.26 | MetaCyc_GI0P_476_MONOMER | -
MNXR63976_i | H2O + methyl β-D-glucoside 6-phosphate <=> methanol + beta-D-glucose 6-phosphate(2-) | intracellular | 3.2.1.86 | MetaCyc_GI0P_1913_MONOMER or MetaCyc_GI0P_3193_MONOMER or MetaCyc_GI0P_3540_MONOMER | -
methanol:hydrogen-peroxide oxidoreductase | 2 H2O + formaldehyde <=> methanol + hydrogen peroxide | intracellular | 1.11.1.21, 1.11.1.6, 1.11.1.7 | CTU_15440 or CTU_18270 or CTU_34980 | -
MNXR24752_i | H(+) + methanol + salicylate <=> methyl salicylate + H2O | intracellular | 3.1.1.1 | MetaCyc_GI0P_1644_MONOMER or MetaCyc_GI0P_2893_MONOMER or MetaCyc_GI0P_3144_MONOMER or MetaCyc_GI0P_3763_MONOMER or MetaCyc_GI0P_4021_MONOMER | -
MNXR62209_i | H2O + methyl (-)-jasmonate <=> H(+) + methanol + jasmonate | intracellular | 3.1.1.1 | MetaCyc_GI0P_1644_MONOMER or MetaCyc_GI0P_2893_MONOMER or MetaCyc_GI0P_3144_MONOMER or MetaCyc_GI0P_3763_MONOMER or MetaCyc_GI0P_4021_MONOMER | -
MNXR21002_i | H(+) + methanol + indole-3-acetate <=> methyl indole-3-acetate + H2O | intracellular | 3.1.1.1 | MetaCyc_GI0P_1644_MONOMER or MetaCyc_GI0P_2893_MONOMER or MetaCyc_GI0P_3144_MONOMER or MetaCyc_GI0P_3763_MONOMER or MetaCyc_GI0P_4021_MONOMER | -
MNXR22497_i | methanol + a homogalacturonan <=> methylesterified 1,4-α-D-galacturonosyl + H2O | intracellular | 3.1.1.11 | MetaCyc_GI0P_1421_MONOMER or MetaCyc_GI0P_2135_MONOMER | -
MNXR37225_i | H2O + a pectin <=> methanol + a pectate | intracellular | 3.1.1.11 | MetaCyc_GI0P_1421_MONOMER or MetaCyc_GI0P_2135_MONOMER | -
MNXR62022_i | methanol + peptidyl-glutamate <=> a protein-L-glutamate--O5-methyl-ester + H2O | intracellular | 3.1.1.61 | MetaCyc_GI0P_2635_MONOMER | -
MNXR8754_i | beta-D-galactose <=> alpha-D-galactose | intracellular | 5.1.3.3, 5.1.3.- | MetaCyc_GI0P_1409_MONOMER or MetaCyc_GI0P_4278_MONOMER | -
MNXR20373_i | H(+) + alpha-D-galactose 1-phosphate(2-) + ADP <=> ATP + alpha-D-galactose | intracellular | 2.7.1.6 | MetaCyc_GI0P_1410_MONOMER or MetaCyc_GI0P_2810_MONOMER | -
MNXR21524_i | stachyose + H2O <=> alpha-D-galactose + raffinose | intracellular | 3.2.1.22 | MetaCyc_GI0P_151_MONOMER | -
MNXR62547_i | A + alpha-D-galactose <=> H2O + alpha-D-galactoside | intracellular | 3.2.1.22 | MetaCyc_GI0P_151_MONOMER | -
MNXR22118_i | 2 H2O + XLLG xyloglucan oligosaccharide <=> 2 beta-D-galactose + XXXG xyloglucan oligosaccharide | intracellular | 3.2.1.23 | MetaCyc_GI0P_580_MONOMER or MetaCyc_GI0P_929_MONOMER | -
MNXR22117_i | H2O + XLXG xyloglucan oligosaccharide <=> beta-D-galactose + XXXG xyloglucan oligosaccharide | intracellular | 3.2.1.23 | MetaCyc_GI0P_580_MONOMER or MetaCyc_GI0P_929_MONOMER | -
MNXR19372_i | CoA + a ribosomal protein-N-acetyl-L-alanine <=> acetyl-CoA(4-) + a ribosomal protein-L-alanine | intracellular | 2.3.1.128 | MetaCyc_GI0P_621_MONOMER or MetaCyc_GI0P_1699_MONOMER | -
MNXR63875_i | a biotinylated [BCCP dimer] + malonyl-CoA <=> a carboxylated-biotinylated [BCCP dimer] + acetyl-CoA(4-) | intracellular | 6.4.1.2 | MetaCyc_GI0P_359_MONOMER or MetaCyc_GI0P_360_MONOMER or MetaCyc_GI0P_847_MONOMER or MetaCyc_GI0P_3013_MONOMER or MetaCyc_GI0P_3219_MONOMER | -
Acetyl-CoA:chloramphenicol O3-acetyltransferase | CoA + chloramphenicol 3-acetate <=> acetyl-CoA(4-) + chloramphenicol | intracellular | 2.3.1.28 | MetaCyc_GI0P_3213_MONOMER | -
Sugar-phosphate phosphohydrolase | H2O + sugar phosphate <=> sucrose + phosphate | intracellular | 3.1.3.23 | MetaCyc_GI0P_43_MONOMER or MetaCyc_GI0P_1499_MONOMER or MetaCyc_GI0P_2096_MONOMER or MetaCyc_GI0P_2988_MONOMER | -
MNXR37313_i | beta-D-glucose 1-phosphate(2-) <=> alpha-D-glucose 1-phosphate(2-) | intracellular | - | - | -
MNXR62612_i | Thiamine diphosphate + a [pyruvate dehydrogenase E2 protein] N6-S-acetyldihydrolipoyl-L-lysine <=> a [pyruvate dehydrogenase E2 protein] N6-lipoyl-L-lysine + 2-Hydroxyethyl-ThPP | intracellular | - | MetaCyc_GI0P_1535_MONOMER or MetaCyc_GI0P_783_MONOMER | -
2-Acetolactate pyruvate-lyase (carboxylating) | pyruvate + 2-Hydroxyethyl-ThPP <=> H(+) + 2-acetyllactate + Thiamine diphosphate | intracellular | 2.2.1.6 | CTU_02070 or CTU_02080 or CTU_07110 or CTU_07120 or CTU_29870 | -
MNXR62024_i | H(+) + isobutyryl-CoA + FAD <=> H(+) + FADH2 + methylacrylyl-CoA | intracellular | 1.3.8.- | - | -
MNXR62029_i | H2O + methylacrylyl-CoA <=> 3-hydroxy-2-methylpropanoyl-CoA(4-) | intracellular | 4.2.1.17 | MetaCyc_GI0P_2389_MONOMER | -
3-Hydroxy-2-methylpropanoyl-CoA hydrolase | H(+) + CoA + 3-hydroxy-2-isobutyrate <=> 3-hydroxy-2-methylpropanoyl-CoA(4-) + H2O | intracellular | 3.1.2.4 | - | -
MNXR9881_i | 2 H2O + CTP(3-) <=> H(+) + 2 H(+) + CMP + 2 phosphate | intracellular | 3.6.1.5 | - | -
MNXR19339_i | S-adenosyl-L-homocysteine + a protein c-terminal s-farnesyl-l-cysteine methyl ester <=> S-adenosyl-L-methionine + a protein c-terminal S-farnesyl-L-cysteine | intracellular | 2.1.1.100 | MetaCyc_GI0P_2636_MONOMER | -
MNXR57386_i | H(+) + N2-methylguanine966 in 16S rRNA + S-adenosyl-L-homocysteine <=> guanine966 in 16S rRNA + S-adenosyl-L-methionine | intracellular | 2.1.1.171 | MetaCyc_GI0P_502_MONOMER or MetaCyc_GI0P_619_MONOMER or MetaCyc_GI0P_1607_MONOMER or MetaCyc_GI0P_4073_MONOMER | -
MNXR32575_i | H2O + uroporphyrinogen III(8-) <=> hydroxymethylbilane | intracellular | 4.2.1.75 | MetaCyc_GI0P_248_MONOMER | -
MNXR37222_i | 4 H(+) + H2O + 4 porphobilinogen(1-) <=> 4 H(+) + 4 NH4(+) + hydroxymethylbilane | intracellular | 2.5.1.61 | MetaCyc_GI0P_249_MONOMER | -
MNXR61623_i | acetoacetate + butanoyl-CoA <=> butyrate + acetoacetyl-CoA | intracellular | 2.8.3.9 | - | -
MNXR10776_i | H(+) + butyrate + 1,2-dibutyrin <=> tributyrin + H2O | intracellular | 3.1.1.13, 3.1.1.2, 3.1.1.3 | MetaCyc_GI0P_2215_MONOMER or MetaCyc_GI0P_2728_MONOMER | -
R09093 | (6R)-5,10-methylenetetrahydrofolate + H2O <=> formaldehyde + (6S)-5,6,7,8-tetrahydrofolate | intracellular | - | - | -
MNXR57496_i | H(+) + ascorbate + L-dehydroascorbate <=> 2 Ascorbate radical | intracellular | 1.11.1.11 | - | -
MNXR56782_i | 2 H2O + 2 Ascorbate radical <=> 2 H(+) + 2 ascorbate + hydrogen peroxide | intracellular | 1.11.1.11 | - | -
MNXR22154_i | H(+) + 2 ascorbate + hydrogen peroxide <=> ascorbate + 2 H2O + L-dehydroascorbate | intracellular | 1.11.1.11 | - | -
MNXR22392_i | H(+) + H2O + L-dehydroascorbate <=> dehydroascorbate (bicyclic form) | intracellular | - | - | -
MNXR22391_i | H(+) + 2,3-diketogulonate <=> dehydroascorbate (bicyclic form) | intracellular | - | - | -
MNXR22393_i | 3 H(+) + L-threonate + oxalate(2-) <=> hydrogen peroxide + dehydroascorbate (bicyclic form) | intracellular | - | - | -
MNXR22397_i | 3 H(+) + cyclic-2,3-O-oxalyl-L-threonate <=> dehydroascorbate (bicyclic form) | intracellular | - | - | -
MNXR61806_i | H2O + peptidoglycan <=> N-acetylmuramate + a peptide | intracellular | 3.4.24.32, 3.5.1.28 | MetaCyc_GI0P_3383_MONOMER or MetaCyc_GI0P_776_MONOMER or MetaCyc_GI0P_1532_MONOMER or MetaCyc_GI0P_3104_MONOMER or MetaCyc_GI0P_3454_MONOMER or MetaCyc_GI0P_3783_MONOMER | -
MNXR61756_i | H2O + oligopeptide <=> a peptide + dipeptide | intracellular | 3.4.14.2, 3.4.14.4, 3.4.15.1, 3.4.15.4, 3.4.15.5 | MetaCyc_GI0P_2252_MONOMER | -
MNXR61809_i | H2O + a O-sialoglycoprotein <=> a peptide | intracellular | 3.4.24.57 | MetaCyc_GI0P_2543_MONOMER or MetaCyc_GI0P_3619_MONOMER | -
MNXR61807_i | H2O + protein polypeptide chain <=> a peptide | intracellular | 3.4.24.-, 3.4.24.55, 3.4.24.76, 3.4.24.77 | MetaCyc_GI0P_373_MONOMER or MetaCyc_GI0P_449_MONOMER or MetaCyc_GI0P_450_MONOMER or MetaCyc_GI0P_2288_MONOMER or MetaCyc_GI0P_2844_MONOMER or MetaCyc_GI0P_3459_MONOMER | -
MNXR61811_i | a mitochondrial preprotein including a mitochondrial targeting sequence <=> a processed mitochondrial protein + a peptide | intracellular | 3.4.24.64 | MetaCyc_GI0P_4127_MONOMER | -
MNXR61783_i | oligopeptide <=> a peptide | intracellular | 3.4.21.83, 3.4.24.16, 3.4.24.70 | MetaCyc_GI0P_4113_MONOMER or MetaCyc_GI0P_373_MONOMER or MetaCyc_GI0P_449_MONOMER or MetaCyc_GI0P_450_MONOMER or MetaCyc_GI0P_2288_MONOMER or MetaCyc_GI0P_2844_MONOMER or MetaCyc_GI0P_2587_MONOMER | -
MNXR22800_i | 2 a biotinylated [BCCP monomer] <=> a biotinylated [BCCP dimer] | intracellular | - | - | -
MNXR61854_i | pyruvate + N-acetyl-alpha-D-mannosamine <=> N-acetylneuraminate | intracellular | 4.1.3.3 | - | -
MNXR21792_i | a DsrC protein with an intramolecular disulfide bond <=> a DsrC sulfur carrier protein | intracellular | - | - | -
MNXR21790_i | 3 H2O + [DsrC] persulfide <=> HSO(3)(-) + a DsrC sulfur carrier protein | intracellular | 1.8.99.1 | MetaCyc_GI0P_3417_MONOMER | -
MNXR21811_i | 3 H2O + [DsrC] persulfide <=> HSO(3)(-) + a DsrC protein with an intramolecular disulfide bond | intracellular | 1.8.99.1 | MetaCyc_GI0P_3417_MONOMER | -
MNXR23192_i | H(+) + HSO(3)(-) <=> HSO(3)(-) | intracellular | - | - | -
MNXR36124_i | S-alkyl-L-cysteine + glycine <=> a [Cys-Gly]-S-conjugate + H2O | intracellular | 3.4.11.2 | MetaCyc_GI0P_1598_MONOMER | -
MNXR63160_i | H2O + 4-hydroxy-2-nonenal-[Cys-Gly] conjugate <=> glycine + 4-hydroxy-2-nonenal-[L-Cys] conjugate | intracellular | 3.4.11.2 | - | -
MNXR24214_i | H2O + 6-phosphonatooxy-D-gluconate <=> D-gluconate + phosphate | intracellular | 3.1.3.- | MetaCyc_GI0P_22_MONOMER | -
MNXR63856_i | sn-glycerol 1-phosphate(2-) + a diacylglycerol prolipoprotein <=> a prolipoprotein + sn-glycerol 3-phosphate(2-) | intracellular | - | MetaCyc_GI0P_3466_MONOMER | -
MNXR61799_i | a prolipoprotein + H2O <=> a cleaved lipoprotein signal peptide + lipoprotein | intracellular | 3.4.23.36 | MetaCyc_GI0P_687_MONOMER or MetaCyc_GI0P_3235_MONOMER | -
MNXR63889_i | H(+) + ADP + 3-(3-sn-phosphatidyl)-sn-glycerol 1-phosphate <=> ATP + sn-glycerol 3-phosphate(2-) | intracellular | - | MetaCyc_GI0P_2845_MONOMER | -
RXN-13805 | hexadecanedioyl-CoA: C37H60N7O19P3S + sn-glycerol 3-phosphate(2-) <=> CoA + 1-C16:0-DCA-2-LPA: C19H35O9P | intracellular | - | MetaCyc_GI0P_3618_MONOMER or MetaCyc_GI0P_3870_MONOMER | -